Glycerophospholipid metabolism in Runella rosea

Class: Membrane lipid metabolism. Proteins placed by automatic annotation (unreviewed entries).

Member: glycerol-3-phosphate dehydrogenase [NAD(P)(+)] (EC 1.1.1.94); glycerol-3-phosphate dehydrogenase (NAD(+)) (EC 1.1.1.8). Genes: gpsA (DR864_06670, A0A344TFL4)
  sn-glycerol 3-phosphate + NAD(+) = dihydroxyacetone phosphate + NADH + H(+) [RHEA:11092]
  sn-glycerol 3-phosphate + NADP(+) = dihydroxyacetone phosphate + NADPH + H(+) [RHEA:11096]
